A KEGG organism pathway
Organism: Pontimonas salivibrio (Prokaryotes > Bacteria > Actinomycetota > Pontimonas)
Genes are placed on KEGG's reference pathway by orthology. The organism may not use every step.
Only part of this genome's gene assignments is listed here.

## Reactions
- N4-Acetylaminobutanal => 4-Acetamidobutanoate. N4-Acetylaminobutanal + NAD+ + H2O <=> 4-Acetamidobutanoate + NADH + H+ (R05050, EC 1.2.1.3). Catalysed by aldehyde dehydrogenase (NAD+): C3B54_11803.
- L-Arginine => L-Ornithine. L-Arginine + 2 H2O <=> L-Ornithine + CO2 + 2 Ammonia (R13308, EC 3.5.3.27). Catalysed by arginine dihydrolase: C3B54_11218.
- 4-Aminobutyraldehyde => 4-Aminobutanoate. 4-Aminobutyraldehyde + NADP+ + H2O <=> 4-Aminobutanoate + NADPH + H+ (R01986, EC 1.2.1.3). Catalysed by aldehyde dehydrogenase (NAD+): C3B54_11803.
- 4-Aminobutyraldehyde => 4-Aminobutanoate. 4-Aminobutyraldehyde + NAD+ + H2O <=> 4-Aminobutanoate + NADH + H+ (R02549, EC 1.2.1.3). Catalysed by aldehyde dehydrogenase (NAD+): C3B54_11803.
- L-erythro-4-Hydroxyglutamate => (4R)-4-Hydroxy-2-oxoglutarate. L-erythro-4-Hydroxyglutamate + 2-Oxoglutarate <=> (4R)-4-Hydroxy-2-oxoglutarate + L-Glutamate (R05052, EC 2.6.1.1). Catalysed by aspartate aminotransferase: C3B54_1115.

The pathway described above: Arginine and proline metabolism - Pontimonas salivibrio
KEGG pathway psai00330
Class: Metabolism > Amino acid metabolism
